Regulon: Do006873.1 targets
Species: Dichanthelium oligosanthes
Database: PlantRegMap
Method: promoter scan with the factor's binding motif, no further support

Genes with the motif in their promoter (651):
Do000072.1, Do000092.1, Do000103.1, Do000242.1, Do000257.1, Do000331.1, Do000365.1, Do000392.1, Do000402.1, Do000433.1, Do000472.1, Do000493.1, Do000581.1, Do000597.1, Do000631.1, Do000637.1, Do000792.1, Do000892.1, Do001035.1, Do001056.1, Do001099.1, Do001146.1, Do001185.1, Do001207.1, Do001353.1,
Do001409.1, Do001472.1, Do001563.1, Do001584.1, Do001656.1, Do001679.1, Do001700.1, Do001728.1, Do001730.1, Do001732.1, Do001795.1, Do001887.1, Do002000.1, Do002045.1, Do002119.1, Do002136.1, Do002147.1, Do002161.1, Do002297.1, Do002328.1, Do002354.1, Do002376.1, Do002490.1, Do002524.1, Do002628.1,
Do002678.1, Do002706.1, Do002870.1, Do002874.1, Do002896.1, Do003120.1, Do003276.1, Do003316.1, Do003402.1, Do003437.1, Do003512.1, Do003513.1, Do003678.1, Do003718.1, Do003785.1, Do003831.1, Do003849.1, Do003947.1, Do004023.1, Do004045.1, Do004046.1, Do004096.1, Do004119.1, Do004122.1, Do004154.1,
Do004170.1, Do004184.1, Do004234.1, Do004253.1, Do004296.1, Do004319.1, Do004363.1, Do004487.1, Do004489.1, Do004544.1, Do004639.1, Do004680.1, Do004684.1, Do004717.1, Do004727.1, Do004799.1, Do004912.1, Do004937.1, Do004946.1, Do004973.1, Do004984.1, Do005027.1, Do005065.1, Do005072.1, Do005129.1,
Do005168.1, Do005183.1, Do005240.1, Do005315.1, Do005379.1, Do005381.1, Do005394.1, Do005395.1, Do005494.1, Do005513.1, Do005541.1, Do005607.1, Do005625.1, Do005694.1, Do005707.1, Do005745.1, Do005749.1, Do005752.1, Do005793.1, Do005796.1, Do005833.1, Do005855.1, Do005871.1, Do006062.1, Do006069.1,
Do006089.1, Do006124.1, Do006135.1, Do006150.1, Do006153.1, Do006196.1, Do006315.1, Do006322.1, Do006332.1, Do006338.1, Do006376.1, Do006398.1, Do006438.1, Do006469.1, Do006472.1, Do006473.1, Do006475.1, Do006591.1, Do006620.1, Do006645.1, Do006647.1, Do006656.1, Do006681.1, Do006687.1, Do006707.1,
Do006867.1, Do006935.1, Do006983.1, Do007145.1, Do007313.1, Do007346.1, Do007392.1, Do007411.1, Do007417.1, Do007427.1, Do007436.1, Do007525.1, Do007539.1, Do007724.1, Do007745.1, Do007776.1, Do007788.1, Do007797.1, Do007825.1, Do007935.1, Do007980.1, Do008035.1, Do008220.1, Do008421.1, Do008434.1,
Do008480.1, Do008520.1, Do008633.1, Do008841.1, Do008876.1, Do008925.1, Do008975.1, Do008996.1, Do008999.1, Do009010.1, Do009054.1, Do009107.1, Do009117.1, Do009210.1, Do009261.1, Do009281.1, Do009306.1, Do009348.1, Do009367.1, Do009372.1, Do009465.1, Do009486.1, Do009501.1, Do009556.1, Do009631.1,
Do009669.1, Do009682.1, Do009707.1, Do009729.1, Do009801.1, Do009826.1, Do009835.1, Do009867.1, Do009877.1, Do009892.1, Do009910.1, Do010049.1, Do010143.1, Do010150.1, Do010174.1, Do010193.1, Do010211.1, Do010270.1, Do010480.1, Do010484.1, Do010518.1, Do010538.1, Do010571.1, Do010637.1, Do010638.1,
Do010639.1, Do010647.1, Do010691.1, Do010728.1, Do010854.1, Do010870.1, Do010914.1, Do010934.1, Do010984.1, Do011036.1, Do011069.1, Do011074.1, Do011127.1, Do011175.1, Do011274.1, Do011316.1, Do011356.1, Do011369.1, Do011430.1, Do011431.1, Do011494.1, Do011541.1, Do011564.1, Do011645.1, Do011683.1,
Do011714.1, Do011782.1, Do011844.1, Do012044.1, Do012080.1, Do012108.1, Do012160.1, Do012222.1, Do012244.1, Do012331.1, Do012347.1, Do012413.1, Do012437.1, Do012446.1, Do012476.1, Do012619.1, Do012639.1, Do012642.1, Do012656.1, Do012657.1, Do012671.1, Do012767.1, Do012883.1, Do012923.1, Do012925.1,
Do013103.1, Do013112.1, Do013113.1, Do013146.1, Do013188.1, Do013194.1, Do013208.1, Do013209.1, Do013260.1, Do013315.1, Do013354.1, Do013412.1, Do013422.1, Do013530.1, Do013541.1, Do013605.1, Do013647.1, Do013681.1, Do013688.1, Do013771.1, Do013949.1, Do013991.1, Do014004.1, Do014024.1, Do014043.1,
Do014163.1, Do014168.1, Do014181.1, Do014205.1, Do014219.1, Do014236.1, Do014357.1, Do014431.1, Do014437.1, Do014457.1, Do014467.1, Do014550.1, Do014558.1, Do014656.1, Do014675.1, Do014737.1, Do014792.1, Do014800.1, Do014811.1, Do014816.1, Do014817.1, Do014854.1, Do014859.1, Do014860.1, Do014904.1,
Do014907.1, Do014962.1, Do015004.1, Do015022.1, Do015027.1, Do015310.1, Do015464.1, Do015580.1, Do015611.1, Do015640.1, Do015755.1, Do015759.1, Do015796.1, Do015869.1, Do015893.1, Do015897.1, Do015916.1, Do016073.1, Do016086.1, Do016098.1, Do016108.1, Do016165.1, Do016201.1, Do016272.1, Do016274.1,
Do016314.1, Do016331.1, Do016410.1, Do016419.1, Do016430.1, Do016444.1, Do016503.1, Do016536.1, Do016538.1, Do016579.1, Do016783.1, Do016790.1, Do016849.1, Do016851.1, Do016998.1, Do017000.1, Do017036.1, Do017200.1, Do017218.1, Do017226.1, Do017229.1, Do017247.1, Do017258.1, Do017282.1, Do017353.1,
Do017444.1, Do017469.1, Do017501.1, Do017518.1, Do017633.1, Do017775.1, Do017811.1, Do017828.1, Do017950.1, Do017956.1, Do017995.1, Do018009.1, Do018061.1, Do018125.1, Do018181.1, Do018293.1, Do018306.1, Do018326.1, Do018352.1, Do018575.1, Do018586.1, Do018603.1, Do018693.1, Do018739.1, Do018756.1,
Do018846.1, Do018863.1, Do018867.1, Do018927.1, Do018969.1, Do018989.1, Do019108.1, Do019156.1, Do019176.1, Do019202.1, Do019344.1, Do019358.1, Do019367.1, Do019557.1, Do019564.1, Do019626.1, Do019763.1, Do019767.1, Do019831.1, Do019897.1, Do019932.1, Do020115.1, Do020137.1, Do020161.1, Do020249.1,
Do020252.1, Do020272.1, Do020277.1, Do020302.1, Do020374.1, Do020472.1, Do020485.1, Do020557.1, Do020669.1, Do020711.1, Do020712.1, Do020779.1, Do020820.1, Do020840.1, Do020865.1, Do021008.1, Do021018.1, Do021070.1, Do021079.1, Do021118.1, Do021166.1, Do021186.1, Do021231.1, Do021355.1, Do021371.1,
Do021412.1, Do021414.1, Do021474.1, Do021525.1, Do021617.1, Do021679.1, Do021706.1, Do021724.1, Do021986.1, Do022036.1, Do022145.1, Do022271.1, Do022277.1, Do022294.1, Do022340.1, Do022341.1, Do022377.1, Do022386.1, Do022405.1, Do022450.1, Do022456.1, Do022503.1, Do022528.1, Do022545.1, Do022686.1,
Do022739.1, Do022747.1, Do022891.1, Do022980.1, Do023004.1, Do023081.1, Do023222.1, Do023282.1, Do023348.1, Do023512.1, Do023513.1, Do023540.1, Do023558.1, Do023563.1, Do023633.1, Do023748.1, Do023792.1, Do023866.1, Do023898.1, Do023904.1, Do023944.1, Do023966.1, Do023993.1, Do024043.1, Do024150.1,
Do024193.1, Do024197.1, Do024208.1, Do024273.1, Do024278.1, Do024296.1, Do024297.1, Do024308.1, Do024345.1, Do024362.1, Do024365.1, Do024375.1, Do024500.1, Do024558.1, Do024586.1, Do024620.1, Do024755.1, Do024770.1, Do024794.1, Do024813.1, Do024843.1, Do024897.1, Do024940.1, Do024953.1, Do024964.1,
Do024970.1, Do025019.1, Do025122.1, Do025125.1, Do025143.1, Do025153.1, Do025185.1, Do025203.1, Do025233.1, Do025263.1, Do025283.1, Do025399.1, Do025464.1, Do025553.1, Do025557.1, Do025591.1, Do025624.1, Do025714.1, Do025722.1, Do025762.1, Do025789.1, Do025874.1, Do025894.1, Do025906.1, Do025981.1,
Do025986.1, Do026015.1, Do026032.1, Do026069.1, Do026078.1, Do026101.1, Do026115.1, Do026155.1, Do026165.1, Do026177.1, Do026194.1, Do026221.1, Do026240.1, Do026285.1, Do026339.1, Do026412.1, Do026438.1, Do026496.1, Do026538.1, Do026638.1, Do026650.1, Do026726.1, Do026727.1, Do026766.1, Do026767.1,
Do026861.1, Do026987.1, Do026988.1, Do027040.1, Do027077.1, Do027112.1, Do027208.1, Do027305.1, Do027341.1, Do027357.1, Do027504.1, Do027555.1, Do027559.1, Do027586.1, Do027606.1, Do027610.1, Do027703.1, Do027744.1, Do027770.1, Do027785.1, Do027816.1, Do027849.1, Do027891.1, Do027967.1, Do027983.1,
Do028031.1, Do028116.1, Do028117.1, Do028135.1, Do028214.1, Do028245.1, Do028253.1, Do028259.1, Do028296.1, Do028367.1, Do028402.1, Do028438.1, Do028458.1, Do028525.1, Do028636.1, Do028668.1, Do028794.1, Do028804.1, Do028817.1, Do028828.1, Do028841.1, Do028872.1, Do028874.1, Do028907.1, Do028908.1,
Do028975.1, Do028992.1, Do029069.1, Do029070.1, Do029223.1, Do029283.1, Do029293.1, Do029299.1, Do029373.1, Do029405.1, Do029429.1, Do029498.1, Do029523.1, Do029534.1, Do029585.1, Do029586.1, Do029591.1, Do029780.1, Do029829.1, Do029854.1, Do029899.1, Do029926.1, Do030013.1, Do030046.1, Do030143.1,
Do030146.1
